Pathway: Phenylalanine, tyrosine and tryptophan biosynthesis - Leptopilina boulardi
KEGG pathway lbd00400
Organism: Leptopilina boulardi (Eukaryotes > Animals > Insects > Hymenoptera)
Derived from the reference map by orthology, which does not show that the pathway is active here.
Only part of this genome's gene assignments is listed here.
Class: Metabolism > Amino acid metabolism

Reactions
* Phenylpyruvate <=> L-Phenylalanine. L-Phenylalanine + 2-Oxoglutarate <=> Phenylpyruvate + L-Glutamate (R00694, EC 2.6.1.1, 2.6.1.5). Catalysed by tyrosine aminotransferase: Tat (127280089); aspartate aminotransferase, cytoplasmic: Got1 (127289877); aspartate aminotransferase, mitochondrial: Got2 (127285295).
* 3-(4-Hydroxyphenyl)pyruvate <=> L-Tyrosine. L-Tyrosine + 2-Oxoglutarate <=> 3-(4-Hydroxyphenyl)pyruvate + L-Glutamate (R00734, EC 2.6.1.1, 2.6.1.5). Catalysed by tyrosine aminotransferase: Tat; aspartate aminotransferase, cytoplasmic: Got1; aspartate aminotransferase, mitochondrial: Got2.
* L-Phenylalanine => L-Tyrosine. Tetrahydrobiopterin + L-Phenylalanine + Oxygen <=> Dihydrobiopterin + L-Tyrosine + H2O (R01795, EC 1.14.16.1). Catalysed by phenylalanine-4-hydroxylase: Hn (127280715).
